Primary bile acid biosynthesis in Caenorhabditis elegans
Subsystem of iCEL1273 (Mouse-GEM), a genome-scale metabolic model of Caenorhabditis elegans. It holds 28 reactions and 34 genes.

1. 5beta-Cholestane-3alpha,7alpha,12alpha-triol,NADPH:oxygen oxidoreductase (26-hydroxylating)
   H+ + NADPH + O2 + 3alpha,7alpha,12alpha-Trihydroxy-5beta-cholestane => H2O + NADP+ + 3alpha,7alpha,12alpha,26-Tetrahydroxy-5beta-cholestane  (mitochondria)
   Genes: daf-9
   Note: GENE_LIST: daf-9
Equation: [m] : h + nadph + o2 + xoltriol = h2o + nadp + xoltetrol

2. cholestanetriol 26-monooxygenase
   NADP+ + 3alpha,7alpha,12alpha,26-Tetrahydroxy-5beta-cholestane <=> H+ + NADPH + 3alpha,7alpha,12alpha-Trihydroxy-5beta-cholestan-26-al  (mitochondria)
   Genes: daf-9
   Note: GENE_LIST: daf-9
Equation: [m] : nadp + xoltetrol = h + nadph + thcholst

3. 3alpha,7alpha,12alpha-trihydroxy-5beta-cholestanoate,NADPH:oxygen oxidoreductase (26-hydroxylating)
   NADPH + O2 + 3alpha,7alpha,12alpha-Trihydroxy-5beta-cholestan-26-al => H2O + NADP+ + 3alpha,7alpha,12alpha-Trihydroxy-5beta-cholestanoate  (mitochondria)
   Genes: daf-9
   Note: GENE_LIST: daf-9
Equation: [m] : nadph + o2 + thcholst = h2o + nadp + thcholstoic

4. Cholesterol,NADPH:oxygen oxidoreductase
   H+ + NADPH + O2 + Cholesterol => H2O + NADP+ + 7 alpha-Hydroxycholesterol  (cytosol)
   Genes: TBD
   Note: GENE_LIST:
Equation: [c] : chsterol + h + nadph + o2 = h2o + nadp + xol7a

5. 3beta-hydroxy-Delta5-C27-steroid oxidoreductase
   NAD+ + 7 alpha-Hydroxycholesterol <=> H+ + NADH + 7alpha-Hydroxycholest-4-en-3-one  (cytosol)
   Genes: hsd-1 or hsd-2 or hsd-3
   Note: GENE_LIST: hsd-3; hsd-2; hsd-1
Equation: [c] : nad + xol7a = h + nadh + xol7aone

6. 7alpha-hydroxycholest-4-en-3-one 12alpha-hydroxylase
   H+ + NADPH + O2 + 7alpha-Hydroxycholest-4-en-3-one => H2O + NADP+ + 7alpha,12alpha-Dihydroxycholest-4-en-3-one  (cytosol)
   Genes: TBD
   Note: GENE_LIST:
Equation: [c] : h + nadph + o2 + xol7aone = h2o + nadp + xoldiolone

7. 3-oxo-Delta4-steroid 5beta-reductase
   H+ + NADPH + 7alpha,12alpha-Dihydroxycholest-4-en-3-one => NADP+ + 7alpha,12alpha-Dihydroxy-5beta-cholestan-3-one  (cytosol)
   Genes: Y39G8B.1 or exc-15 or C07D8.6 or ZC443.1 or Y39G8B.2 or F53F1.3 or F53F1.2
   Note: GENE_LIST: T08H10.1; ZC443.1; F53F1.2; F53F1.3; C07D8.6; Y39G8B.1; Y39G8B.2
Equation: [c] : h + nadph + xoldiolone = nadp + xoldioloneh

8. 3alpha-hydroxysteroid dehydrogenase
   H+ + NADH + 7alpha,12alpha-Dihydroxy-5beta-cholestan-3-one <=> NAD+ + 3alpha,7alpha,12alpha-Trihydroxy-5beta-cholestane  (cytosol)
   Genes: Y39G8B.1 or exc-15 or C07D8.6 or ZC443.1 or Y39G8B.2 or F53F1.3 or F53F1.2
   Note: GENE_LIST: T08H10.1; ZC443.1; F53F1.2; F53F1.3; C07D8.6; Y39G8B.1; Y39G8B.2
Equation: [c] : h + nadh + xoldioloneh = nad + xoltriol

9. 5beta-Cholestane-3alpha,7alpha,12alpha-triol,NADPH:oxygen oxidoreductase (26-hydroxylating)
   H+ + NADPH + O2 + 3alpha,7alpha,12alpha-Trihydroxy-5beta-cholestane => H2O + NADP+ + 3alpha,7alpha,12alpha,26-Tetrahydroxy-5beta-cholestane  (cytosol)
   Genes: daf-9
   Note: GENE_LIST: daf-9
Equation: [c] : h + nadph + o2 + xoltriol = h2o + nadp + xoltetrol

10. cholestanetriol 26-monooxygenase
   NADP+ + 3alpha,7alpha,12alpha,26-Tetrahydroxy-5beta-cholestane <=> H+ + NADPH + 3alpha,7alpha,12alpha-Trihydroxy-5beta-cholestan-26-al  (cytosol)
   Genes: daf-9
   Note: GENE_LIST: daf-9
Equation: [c] : nadp + xoltetrol = h + nadph + thcholst

11. 3alpha,7alpha,12alpha-trihydroxy-5beta-cholestanoate,NADPH:oxygen oxidoreductase (26-hydroxylating)
   NADPH + O2 + 3alpha,7alpha,12alpha-Trihydroxy-5beta-cholestan-26-al => H2O + NADP+ + 3alpha,7alpha,12alpha-Trihydroxy-5beta-cholestanoate  (cytosol)
   Genes: daf-9
   Note: GENE_LIST: daf-9
Equation: [c] : nadph + o2 + thcholst = h2o + nadp + thcholstoic

12. bile acid CoA ligase
   ATP + CoA + 3alpha,7alpha,12alpha-Trihydroxy-5beta-cholestanoate => AMP + Diphosphate + 3alpha,7alpha,12alpha-Trihydroxy-5beta-cholestanoyl-CoA  (cytosol)
   Genes: acs-20 or acs-22
   Note: GENE_LIST: acs-20; acs-22
Equation: [c] : atp + coa + thcholstoic = amp + cholcoar + ppi

13. alpha-methylacyl-CoA racemase
   3alpha,7alpha,12alpha-Trihydroxy-5beta-cholestanoyl-CoA <=> 3alpha,7alpha,12alpha-Trihydroxy-5beta-cholestanoyl-CoA(S)  (cytosol)
   Genes: C24A3.4 or ZK892.4
   Note: GENE_LIST: C24A3.4; ZK892.4
Equation: [c] : cholcoar = cholcoas

14. Branched-chain acyl-CoA oxidase
   O2 + 3alpha,7alpha,12alpha-Trihydroxy-5beta-cholestanoyl-CoA(S) => Hydrogen peroxide + 3alpha,7alpha,12alpha-Trihydroxy-5beta-cholest-24-enoyl-CoA  (cytosol)
   Genes: acox-1.1 or acox-1.2 or acox-1.3 or acox-1.4 or acox-1.6 or acox-1.5
   Note: GENE_LIST: acox-1; F08A8.2; F08A8.3; F08A8.4; C48B4.1; F59F4.1
Equation: [c] : cholcoas + o2 = cholcoads + h2o2

15. D-bifunctional protein
   H2O + NAD+ + 3alpha,7alpha,12alpha-Trihydroxy-5beta-cholest-24-enoyl-CoA <=> H+ + NADH + 3alpha,7alpha,12alpha-Trihydroxy-5beta-24-oxocholestanoyl-CoA  (cytosol)
   Genes: dhs-25 or dhs-28 or maoc-1
   Note: GENE_LIST: dhs-28; maoc-1; dhs-25
Equation: [c] : cholcoads + h2o + nad = cholcoaone + nadh + h

16. 3alpha,7alpha,12alpha-trihydroxy-5beta-cholanoyl-CoA:propanoyl-CoA C-acyltransferase
   CoA + 3alpha,7alpha,12alpha-Trihydroxy-5beta-24-oxocholestanoyl-CoA => Propanoyl-CoA + Choloyl-CoA  (cytosol)
   Genes: daf-22 or nlt-1
   Note: GENE_LIST: nlt-1; daf-22
Equation: [c] : cholcoaone + coa = cholcoa + ppcoa

17. choloyl-CoA hydrolase
   H2O + Choloyl-CoA => H+ + CoA + Cholate  (cytosol)
   Genes: F25E2.3
   Note: GENE_LIST: F25E2.3
Equation: [c] : cholcoa + h2o = cholate + coa + h

18. Choloyl-CoA:glycine N-choloyltransferase
   Glycine + Choloyl-CoA => CoA + glycocholate  (cytosol)
   Genes: C31H5.6 or W03D8.8 or T05E7.1 or K05B2.4
   Note: GENE_LIST: C31H5.6; K05B2.4; T05E7.1; W03D8.8
Equation: [c] : cholcoa + gly = coa + gchola

19. Choloyl-CoA:taurine N-choloyltransferase
   Choloyl-CoA + Taurine => CoA + taurocholic acid  (cytosol)
   Genes: C31H5.6 or W03D8.8 or T05E7.1 or K05B2.4
   Note: GENE_LIST: C31H5.6; K05B2.4; T05E7.1; W03D8.8
Equation: [c] : cholcoa + taur = coa + tchola

20. Cholesterol 25-hydroxylase
   H+ + NADPH + O2 + Cholesterol => H2O + NADP+ + 25-Hydroxycholesterol  (cytosol)
   Genes: F35C8.5
   Note: GENE_LIST: F35C8.5
Equation: [c] : chsterol + h + nadph + o2 = h2o + nadp + xol25oh

21. oxysterol 7alpha-hydroxylase (acting on 25-hydroxycholesterol)
   H+ + NADPH + O2 + 25-Hydroxycholesterol => H2O + NADP+ + 7-alpha,25-Dihydroxycholesterol  (cytosol)
   Genes: TBD
   Note: GENE_LIST:
Equation: [c] : h + nadph + o2 + xol25oh = h2o + nadp + xoltri25

22. 3beta-hydroxy-Delta5-C27-steroid oxidoreductase
   NAD+ + 7-alpha,25-Dihydroxycholesterol <=> H+ + NADH + 7alpha,25-Dihydroxy-4-cholesten-3-one  (cytosol)
   Genes: hsd-1 or hsd-2 or hsd-3
   Note: GENE_LIST: hsd-3; hsd-2; hsd-1
Equation: [c] : xoltri25 + nad = xol25one + nadh + h

23. 7alpha,25-Dihydroxy-4-cholesten-3-one demand
   7alpha,25-Dihydroxy-4-cholesten-3-one =>  (cytosol)
   Genes: NA
   Note: GENE_LIST:
Equation: xol25one[c] =

24. cholesterol 26-hydroxylase
   H+ + NADPH + O2 + Cholesterol => H2O + NADP+ + 27-Hydroxycholesterol  (mitochondria)
   Genes: daf-9
   Note: GENE_LIST: daf-9
Equation: [m] : chsterol + h + nadph + o2 = h2o + nadp + xol27oh

25. cholesterol 26-hydroxylase
   H+ + NADPH + O2 + Cholesterol => H2O + NADP+ + 27-Hydroxycholesterol  (cytosol)
   Genes: daf-9
   Note: GENE_LIST: daf-9
Equation: [c] : chsterol + h + nadph + o2 = h2o + nadp + xol27oh

26. oxysterol 7alpha-hydroxylase (acting on 27-hydroxycholesterol)
   H+ + NADPH + O2 + 27-Hydroxycholesterol => H2O + NADP+ + 7-alpha,27-Dihydroxycholesterol  (cytosol)
   Genes: TBD
   Note: GENE_LIST:
Equation: [c] : h + nadph + o2 + xol27oh = h2o + nadp + xoltri27

27. 3beta-hydroxy-Delta5-C27-steroid oxidoreductase
   NAD+ + 7-alpha,27-Dihydroxycholesterol <=> H+ + NADH + 7alpha,26-Dihydroxy-4-cholesten-3-one  (cytosol)
   Genes: hsd-1 or hsd-2 or hsd-3
   Note: GENE_LIST: hsd-3; hsd-2; hsd-1
Equation: [c] : nad + xoltri27 = h + nadh + xol27one

28. 7alpha,26-dihydroxy-4-cholesten-3-one,NADPH:oxygen oxidoreductase (26-hydroxylating)
   H+ + 2 NADPH + 2 O2 + 7alpha,26-Dihydroxy-4-cholesten-3-one => 3 H2O + 2 NADP+ + 7alpha-Hydroxy-3-oxo-4-cholestenoate  (cytosol)
   Genes: daf-9
   Note: GENE_LIST: daf-9
Equation: [c] : xol27one + h + (2) nadph + (2) o2 = (3) h2o + (2) nadp + 7a3o4chlstnt

Genes: C24A3.4, ZK892.4, acox-1.1, acox-1.2, acox-1.3, acox-1.4, acox-1.6, acox-1.5, dhs-25, dhs-28, maoc-1, daf-22, nlt-1, F25E2.3, C31H5.6, W03D8.8, T05E7.1, K05B2.4, Y39G8B.1, exc-15, C07D8.6, ZC443.1, Y39G8B.2, F53F1.3, F53F1.2, acs-20, acs-22, daf-9, TBD, hsd-1, hsd-2, hsd-3, F35C8.5, NA